Organism: Actinoplanes friuliensis DSM 7358, genome GCF_000494755.1 (Actinomycetota); 7 of 11 orthologous groups of one pathway present.

- ThiC, 4-amino-2-methyl-5-hydroxymethylpyrimidine (HMP) synthase ThiC (COG0422; EC 4.1.99.17): AFR_RS04775 (WP_041840603.1, 526 aa)
- ThiD, Hydroxymethylpyrimidine/phosphomethylpyrimidine kinase (COG0351; EC 2.7.1.49;EC 2.7.4.7): AFR_RS04770 (WP_023358244.1, 252 aa)
- ThiS, Sulfur carrier protein ThiS (COG2104): AFR_RS04755 (WP_023358238.1, 65 aa)
- ThiE, Thiamine monophosphate synthase (COG0352; EC 2.5.1.3): AFR_RS04745 (WP_023358234.1, 211 aa), AFR_RS04765 (WP_023358242.1, 189 aa)
- ThiG, Thiazole synthase ThiGH, ThiG subunit (COG2022; EC 2.8.1.10): AFR_RS04760 (WP_052359646.1, 238 aa)
- ThiH, 2-iminoacetate synthase ThiH (COG1060; EC 4.1.99.19): AFR_RS01520 (WP_023357526.1, 389 aa), AFR_RS01680 (WP_023357558.1, 413 aa), AFR_RS05725 (WP_041840635.1, 838 aa)
- ThiL, Thiamine monophosphate kinase (COG0611; EC 2.7.4.16): AFR_RS36775 (WP_023561912.1, 312 aa)
Not found in this genome: ThiI (COG0301), ThiM (COG2145), ThiN (COG1564), ThiR (COG1992)

Pathway or system: Thiamine biosynthesis.
